Organism: Mus musculus (translated from human by orthology)
Modification: phosphorylation

Substrates and sites (the sources may list a subunit or partner of the modifying enzyme):
Bckdha: Ser334 [SIGNOR; PMID 19411760]

Enzyme: Ppm1k
Protein name: Protein phosphatase Mn(2+)-dependent 1K